Arginine biosynthesis in Luteolibacter luteus G-1-1-1

Genome GCF_012913485.1 (Verrucomicrobiota); 11 of 12 orthologous groups present.

- ArgA, N-acetylglutamate synthase (COG1246; EC 2.3.1.1): HHL09_RS07405 (WP_240963750.1, 165 aa), HHL09_RS08520 (WP_205761000.1, 172 aa), HHL09_RS13820 (WP_169455215.1, 153 aa), HHL09_RS15765 (WP_169455580.1, 137 aa), HHL09_RS21115 (WP_169456638.1, 166 aa), HHL09_RS24225 (WP_169457240.1, 359 aa)
- ArgJ, Glutamate N-acetyltransferase (ornithine transacetylase) (COG1364; EC 2.3.1.1;EC 2.3.1.35): HHL09_RS11000 (WP_240963769.1, 413 aa)
- ArgB, N-acetylglutamate kinase (COG0548; EC 2.7.2.8): HHL09_RS14895 (WP_169455418.1, 292 aa), HHL09_RS24225 (WP_169457240.1, 359 aa)
- ArgC, N-acetyl-gamma-glutamylphosphate reductase (COG0002; EC 1.2.1.38): HHL09_RS11005 (WP_169454692.1, 347 aa)
- ArgD, Acetylornithine aminotransferase (COG4992; EC 2.6.1.11;EC 2.6.1.17): HHL09_RS14240 (WP_169455295.1, 409 aa)
- ArgE, Acetylornithine deacetylase (COG0624; EC 3.5.1.16): HHL09_RS09805 (WP_169454433.1, 412 aa), HHL09_RS09820 (WP_169454439.1, 455 aa), HHL09_RS16810 (WP_277349184.1, 447 aa), HHL09_RS16915 (WP_169455795.1, 378 aa)
- CarA, Carbamoylphosphate synthase small subunit (COG0505; EC 6.3.5.5): HHL09_RS06490 (WP_169453756.1, 379 aa)
- CarB, Carbamoylphosphate synthase large subunit (COG0458; EC 6.3.5.5): HHL09_RS11740 (WP_169454826.1, 1102 aa)
- ArgF, Ornithine carbamoyltransferase (COG0078; EC 2.1.3.3): HHL09_RS14235 (WP_169455294.1, 299 aa)
- ArgG, Argininosuccinate synthase (COG0137; EC 6.3.4.5): HHL09_RS05660 (WP_169453583.1, 427 aa)
- ArgH, Argininosuccinate lyase (COG0165; EC 4.3.2.1): HHL09_RS20460 (WP_169456501.1, 449 aa)
Not found in this genome: ArgD (COG0160)
